Organism: Oryza sativa ssp. japonica
Source: MapMan bin assignment (PLAZA 5.0)

Dioxygenase (1):
LOC4352160

MapMan bin: Lipid metabolism > lipid degradation > fatty acid degradation > alpha-oxidation
Identifier: 5.7.3.4
Parent bin: Lipid metabolism > lipid degradation > fatty acid degradation
Child terms with annotated genes: Lipid metabolism > lipid degradation > fatty acid degradation > alpha-oxidation > alpha dioxygenase (1)
